Pathway: Dorso-ventral axis formation - Ciona intestinalis (yellow sea squirt)
KEGG pathway cin04320
Organism: Ciona intestinalis (yellow sea squirt) (Eukaryotes > Animals > other Chordates > Tunicates)
Derived from the reference map by orthology, which does not show that the pathway is active here.
Class: Organismal Systems > Development and regeneration

[Interactions and regulation (reference wiring, genes placed by orthology)]
- 100179302 [SOS] binds 100177206 [GRB2]/100182493 [GRB2]/100183719 [GRB2].
- raf1 phosphorylates mapkk1/2.
- mapkk1/2 phosphorylates erk1/2.
- erk1/2 phosphorylates ets/pointed2.

[Genes]
- 100184854: spire [K02098]
- 100186979: beta-1,3-galactosyltransferase / beta-1,3-N-acetylglucosaminyltransferase [K02175; EC 2.4.1.62, 2.4.1.-]
- n (723806): Notch 1 [K02599]
- ets/pointed2 (778601): C-ets-1 [K02678]
- 100179302: son of sevenless [K03099]
- 100177206: growth factor receptor-bound protein 2-like [K04364]
- 100182493: growth factor receptor-bound protein 2-like isoform X1 [K04364]
- 100183719: protein enhancer of sevenless 2B [K04364]
- raf1 (778741): serine/threonine protein kinase [K04365; EC 2.7.11.1]
- mapkk1/2 (778923): mitogen-activated protein kinase kinase [K04368; EC 2.7.12.2]
- erk1/2 (778596): mitogen-activated protein kinase [K04371; EC 2.7.11.24]
